Organism: Homo sapiens
Evidence: text mining, prediction, high-throughput screens or automatic expansion of pathway diagrams; not curated as such by hand

Text-mined or predicted regulation:
Transcription factors without a cited paper, each regulates transcription of [this gene product]: CEBPA, CTCF, ESR1, FOXA1, GATA2, GATA3, HNF4A, MITF, PRDM14, RUNX1, STAT1, TAL1, TFAP2C [PAZAR, DoRothEA confidence D]; EGR1 [JASPAR, PAZAR, DoRothEA confidence C]; PCGF2 [ReMap, DoRothEA confidence D]

Target: LRFN5
Identifier: Q96NI6
Protein name: Leucine-rich repeat and fibronectin type-III domain-containing protein 5